Fatty acid biosynthesis - Formica exsecta (narrow-headed ant)
KEGG pathway fex00061
Organism: Formica exsecta (narrow-headed ant) (Eukaryotes > Animals > Insects > Hymenoptera)
Projected from a reference pathway through KEGG orthologs, so not all of it need apply to this organism.
Class: Metabolism > Lipid metabolism

Fatty acid biosynthesis, elongation (module M00083, complete in this genome):
Step 1: Acetyl-[acyl-carrier protein] + Malonyl-[acyl-carrier protein] => Acetoacetyl-[acp]. Acetyl-[acyl-carrier protein] + Malonyl-[acyl-carrier protein] <=> Acetoacetyl-[acp] + CO2 + Acyl-carrier protein (R04355, EC 2.3.1.179, 2.3.1.85). Catalysed by fatty acid synthase, animal type: 115233254, 115233345, 115233533, FASN1 (115234497), 115235366, 115238468, 115238469, 115241467, 115241706, 115241716, 115242725, 115245677, 115246003; 3-oxoacyl-[acyl-carrier-protein] synthase II: 115234179, 115245798.
Step 2: Acetoacetyl-[acp] <=> (3R)-3-Hydroxybutanoyl-[acyl-carrier protein]. (3R)-3-Hydroxybutanoyl-[acyl-carrier protein] + NADP+ <=> Acetoacetyl-[acp] + NADPH + H+ (R04533, EC 2.3.1.85). Catalysed by fatty acid synthase, animal type: 115233254, 115233345, 115233533, FASN1, 115235366, 115238468, 115238469, 115241467, 115241706, 115241716, 115242725, 115245677, 115246003.
Step 3: (3R)-3-Hydroxybutanoyl-[acyl-carrier protein] <=> But-2-enoyl-[acyl-carrier protein]. (3R)-3-Hydroxybutanoyl-[acyl-carrier protein] <=> But-2-enoyl-[acyl-carrier protein] + H2O (R04428, EC 2.3.1.85). Catalysed by fatty acid synthase, animal type: 115233254, 115233345, 115233533, FASN1, 115235366, 115238468, 115238469, 115241467, 115241706, 115241716, 115242725, 115245677, 115246003.
Step 4: But-2-enoyl-[acyl-carrier protein] <=> Butyryl-[acp]. Butyryl-[acp] + NADP+ <=> But-2-enoyl-[acyl-carrier protein] + NADPH + H+ (R04430, EC 2.3.1.85, 1.3.1.-). Catalysed by fatty acid synthase, animal type: 115233254, 115233345, 115233533, FASN1, 115235366, 115238468, 115238469, 115241467, 115241706, 115241716, 115242725, 115245677, 115246003; mitochondrial enoyl-[acyl-carrier protein] reductase / trans-2-enoyl-CoA reductase: 115236809.
Step 5: Butyryl-[acp] + Malonyl-[acyl-carrier protein] => 3-Oxohexanoyl-[acp]. Butyryl-[acp] + Malonyl-[acyl-carrier protein] <=> 3-Oxohexanoyl-[acp] + CO2 + Acyl-carrier protein (R04952, EC 2.3.1.179, 2.3.1.85). Catalysed by fatty acid synthase, animal type: 115233254, 115233345, 115233533, FASN1, 115235366, 115238468, 115238469, 115241467, 115241706, 115241716, 115242725, 115245677, 115246003; 3-oxoacyl-[acyl-carrier-protein] synthase II: 115234179, 115245798.
Step 6: 3-Oxohexanoyl-[acp] <=> (3R)-3-Hydroxyhexanoyl-[acyl-carrier protein]. (3R)-3-Hydroxyhexanoyl-[acyl-carrier protein] + NADP+ <=> 3-Oxohexanoyl-[acp] + NADPH + H+ (R04953, EC 2.3.1.85). Catalysed by fatty acid synthase, animal type: 115233254, 115233345, 115233533, FASN1, 115235366, 115238468, 115238469, 115241467, 115241706, 115241716, 115242725, 115245677, 115246003.
Step 7: (3R)-3-Hydroxyhexanoyl-[acyl-carrier protein] <=> trans-Hex-2-enoyl-[acp]. (3R)-3-Hydroxyhexanoyl-[acyl-carrier protein] <=> trans-Hex-2-enoyl-[acp] + H2O (R04954, EC 2.3.1.85). Catalysed by fatty acid synthase, animal type: 115233254, 115233345, 115233533, FASN1, 115235366, 115238468, 115238469, 115241467, 115241706, 115241716, 115242725, 115245677, 115246003.
Step 8: trans-Hex-2-enoyl-[acp] <=> Hexanoyl-[acp]. Hexanoyl-[acp] + NADP+ <=> trans-Hex-2-enoyl-[acp] + NADPH + H+ (R04956, EC 2.3.1.85, 1.3.1.-). Catalysed by fatty acid synthase, animal type: 115233254, 115233345, 115233533, FASN1, 115235366, 115238468, 115238469, 115241467, 115241706, 115241716, 115242725, 115245677, 115246003; mitochondrial enoyl-[acyl-carrier protein] reductase / trans-2-enoyl-CoA reductase: 115236809.
Step 9: Hexanoyl-[acp] + Malonyl-[acyl-carrier protein] => 3-Oxooctanoyl-[acp]. Hexanoyl-[acp] + Malonyl-[acyl-carrier protein] <=> 3-Oxooctanoyl-[acp] + CO2 + Acyl-carrier protein (R04957, EC 2.3.1.179, 2.3.1.85). Catalysed by fatty acid synthase, animal type: 115233254, 115233345, 115233533, FASN1, 115235366, 115238468, 115238469, 115241467, 115241706, 115241716, 115242725, 115245677, 115246003; 3-oxoacyl-[acyl-carrier-protein] synthase II: 115234179, 115245798.
Step 10: 3-Oxooctanoyl-[acp] <=> (3R)-3-Hydroxyoctanoyl-[acyl-carrier protein]. (3R)-3-Hydroxyoctanoyl-[acyl-carrier protein] + NADP+ <=> 3-Oxooctanoyl-[acp] + NADPH + H+ (R04536, EC 2.3.1.85). Catalysed by fatty acid synthase, animal type: 115233254, 115233345, 115233533, FASN1, 115235366, 115238468, 115238469, 115241467, 115241706, 115241716, 115242725, 115245677, 115246003.
Step 11: (3R)-3-Hydroxyoctanoyl-[acyl-carrier protein] <=> trans-Oct-2-enoyl-[acp]. (3R)-3-Hydroxyoctanoyl-[acyl-carrier protein] <=> trans-Oct-2-enoyl-[acp] + H2O (R04537, EC 2.3.1.85). Catalysed by fatty acid synthase, animal type: 115233254, 115233345, 115233533, FASN1, 115235366, 115238468, 115238469, 115241467, 115241706, 115241716, 115242725, 115245677, 115246003.
Step 12: trans-Oct-2-enoyl-[acp] <=> Octanoyl-[acp]. Octanoyl-[acp] + NADP+ <=> trans-Oct-2-enoyl-[acp] + NADPH + H+ (R04959, EC 2.3.1.85, 1.3.1.-). Catalysed by fatty acid synthase, animal type: 115233254, 115233345, 115233533, FASN1, 115235366, 115238468, 115238469, 115241467, 115241706, 115241716, 115242725, 115245677, 115246003; mitochondrial enoyl-[acyl-carrier protein] reductase / trans-2-enoyl-CoA reductase: 115236809.
Step 13: Octanoyl-[acp] + Malonyl-[acyl-carrier protein] => 3-Oxodecanoyl-[acp]. Octanoyl-[acp] + Malonyl-[acyl-carrier protein] <=> 3-Oxodecanoyl-[acp] + CO2 + Acyl-carrier protein (R04960, EC 2.3.1.179, 2.3.1.85). Catalysed by fatty acid synthase, animal type: 115233254, 115233345, 115233533, FASN1, 115235366, 115238468, 115238469, 115241467, 115241706, 115241716, 115242725, 115245677, 115246003; 3-oxoacyl-[acyl-carrier-protein] synthase II: 115234179, 115245798.
Step 14: 3-Oxodecanoyl-[acp] <=> (3R)-3-Hydroxydecanoyl-[acyl-carrier protein]. (3R)-3-Hydroxydecanoyl-[acyl-carrier protein] + NADP+ <=> 3-Oxodecanoyl-[acp] + NADPH (R04534, EC 2.3.1.85). Catalysed by fatty acid synthase, animal type: 115233254, 115233345, 115233533, FASN1, 115235366, 115238468, 115238469, 115241467, 115241706, 115241716, 115242725, 115245677, 115246003.
Step 15: (3R)-3-Hydroxydecanoyl-[acyl-carrier protein] <=> trans-Dec-2-enoyl-[acp]. (3R)-3-Hydroxydecanoyl-[acyl-carrier protein] <=> trans-Dec-2-enoyl-[acp] + H2O (R04535, EC 2.3.1.85). Catalysed by fatty acid synthase, animal type: 115233254, 115233345, 115233533, FASN1, 115235366, 115238468, 115238469, 115241467, 115241706, 115241716, 115242725, 115245677, 115246003.
Step 16: trans-Dec-2-enoyl-[acp] <=> Decanoyl-[acp]. Decanoyl-[acp] + NADP+ <=> trans-Dec-2-enoyl-[acp] + NADPH + H+ (R04962, EC 2.3.1.85, 1.3.1.-). Catalysed by fatty acid synthase, animal type: 115233254, 115233345, 115233533, FASN1, 115235366, 115238468, 115238469, 115241467, 115241706, 115241716, 115242725, 115245677, 115246003; mitochondrial enoyl-[acyl-carrier protein] reductase / trans-2-enoyl-CoA reductase: 115236809.
Step 17: Decanoyl-[acp] + Malonyl-[acyl-carrier protein] => 3-Oxododecanoyl-[acp]. Decanoyl-[acp] + Malonyl-[acyl-carrier protein] <=> 3-Oxododecanoyl-[acp] + CO2 + Acyl-carrier protein (R04963, EC 2.3.1.179, 2.3.1.85). Catalysed by fatty acid synthase, animal type: 115233254, 115233345, 115233533, FASN1, 115235366, 115238468, 115238469, 115241467, 115241706, 115241716, 115242725, 115245677, 115246003; 3-oxoacyl-[acyl-carrier-protein] synthase II: 115234179, 115245798.
Step 18: 3-Oxododecanoyl-[acp] <=> (3R)-3-Hydroxydodecanoyl-[acyl-carrier protein]. (3R)-3-Hydroxydodecanoyl-[acyl-carrier protein] + NADP+ <=> 3-Oxododecanoyl-[acp] + NADPH + H+ (R04964, EC 2.3.1.85). Catalysed by fatty acid synthase, animal type: 115233254, 115233345, 115233533, FASN1, 115235366, 115238468, 115238469, 115241467, 115241706, 115241716, 115242725, 115245677, 115246003.
Step 19: (3R)-3-Hydroxydodecanoyl-[acyl-carrier protein] <=> trans-Dodec-2-enoyl-[acp]. (3R)-3-Hydroxydodecanoyl-[acyl-carrier protein] <=> trans-Dodec-2-enoyl-[acp] + H2O (R04965, EC 2.3.1.85). Catalysed by fatty acid synthase, animal type: 115233254, 115233345, 115233533, FASN1, 115235366, 115238468, 115238469, 115241467, 115241706, 115241716, 115242725, 115245677, 115246003.
Step 20: trans-Dodec-2-enoyl-[acp] <=> Dodecanoyl-[acyl-carrier protein]. Dodecanoyl-[acyl-carrier protein] + NADP+ <=> trans-Dodec-2-enoyl-[acp] + NADPH + H+ (R04725, EC 2.3.1.85, 1.3.1.-). Catalysed by fatty acid synthase, animal type: 115233254, 115233345, 115233533, FASN1, 115235366, 115238468, 115238469, 115241467, 115241706, 115241716, 115242725, 115245677, 115246003; mitochondrial enoyl-[acyl-carrier protein] reductase / trans-2-enoyl-CoA reductase: 115236809.
Step 21: Dodecanoyl-[acyl-carrier protein] + Malonyl-[acyl-carrier protein] => 3-Oxotetradecanoyl-[acp]. Dodecanoyl-[acyl-carrier protein] + Malonyl-[acyl-carrier protein] <=> 3-Oxotetradecanoyl-[acp] + CO2 + Acyl-carrier protein (R04726, EC 2.3.1.179, 2.3.1.85). Catalysed by fatty acid synthase, animal type: 115233254, 115233345, 115233533, FASN1, 115235366, 115238468, 115238469, 115241467, 115241706, 115241716, 115242725, 115245677, 115246003; 3-oxoacyl-[acyl-carrier-protein] synthase II: 115234179, 115245798.
Step 22: 3-Oxotetradecanoyl-[acp] <=> (3R)-3-Hydroxytetradecanoyl-[acyl-carrier protein]. (3R)-3-Hydroxytetradecanoyl-[acyl-carrier protein] + NADP+ <=> 3-Oxotetradecanoyl-[acp] + NADPH + H+ (R04566, EC 2.3.1.85). Catalysed by fatty acid synthase, animal type: 115233254, 115233345, 115233533, FASN1, 115235366, 115238468, 115238469, 115241467, 115241706, 115241716, 115242725, 115245677, 115246003.
Step 23: (3R)-3-Hydroxytetradecanoyl-[acyl-carrier protein] <=> trans-Tetradec-2-enoyl-[acp]. (3R)-3-Hydroxytetradecanoyl-[acyl-carrier protein] <=> trans-Tetradec-2-enoyl-[acp] + H2O (R04568, EC 2.3.1.85). Catalysed by fatty acid synthase, animal type: 115233254, 115233345, 115233533, FASN1, 115235366, 115238468, 115238469, 115241467, 115241706, 115241716, 115242725, 115245677, 115246003.
Step 24: trans-Tetradec-2-enoyl-[acp] <=> Tetradecanoyl-[acp]. Tetradecanoyl-[acp] + NADP+ <=> trans-Tetradec-2-enoyl-[acp] + NADPH + H+ (R04967, EC 2.3.1.85, 1.3.1.-). Catalysed by fatty acid synthase, animal type: 115233254, 115233345, 115233533, FASN1, 115235366, 115238468, 115238469, 115241467, 115241706, 115241716, 115242725, 115245677, 115246003; mitochondrial enoyl-[acyl-carrier protein] reductase / trans-2-enoyl-CoA reductase: 115236809.
Step 25: Tetradecanoyl-[acp] + Malonyl-[acyl-carrier protein] => 3-Oxohexadecanoyl-[acp]. Tetradecanoyl-[acp] + Malonyl-[acyl-carrier protein] <=> 3-Oxohexadecanoyl-[acp] + CO2 + Acyl-carrier protein (R04968, EC 2.3.1.179, 2.3.1.85). Catalysed by fatty acid synthase, animal type: 115233254, 115233345, 115233533, FASN1, 115235366, 115238468, 115238469, 115241467, 115241706, 115241716, 115242725, 115245677, 115246003; 3-oxoacyl-[acyl-carrier-protein] synthase II: 115234179, 115245798.
Step 26: 3-Oxohexadecanoyl-[acp] <=> (3R)-3-Hydroxypalmitoyl-[acyl-carrier protein]. (3R)-3-Hydroxypalmitoyl-[acyl-carrier protein] + NADP+ <=> 3-Oxohexadecanoyl-[acp] + NADPH + H+ (R04543, EC 2.3.1.85). Catalysed by fatty acid synthase, animal type: 115233254, 115233345, 115233533, FASN1, 115235366, 115238468, 115238469, 115241467, 115241706, 115241716, 115242725, 115245677, 115246003.
Step 27: (3R)-3-Hydroxypalmitoyl-[acyl-carrier protein] <=> trans-Hexadec-2-enoyl-[acp]. (3R)-3-Hydroxypalmitoyl-[acyl-carrier protein] <=> trans-Hexadec-2-enoyl-[acp] + H2O (R04544, EC 2.3.1.85). Catalysed by fatty acid synthase, animal type: 115233254, 115233345, 115233533, FASN1, 115235366, 115238468, 115238469, 115241467, 115241706, 115241716, 115242725, 115245677, 115246003.
Step 28: trans-Hexadec-2-enoyl-[acp] <=> Hexadecanoyl-[acp]. Hexadecanoyl-[acp] + NADP+ <=> trans-Hexadec-2-enoyl-[acp] + NADPH + H+ (R04970, EC 2.3.1.85, 1.3.1.-). Catalysed by fatty acid synthase, animal type: 115233254, 115233345, 115233533, FASN1, 115235366, 115238468, 115238469, 115241467, 115241706, 115241716, 115242725, 115245677, 115246003; mitochondrial enoyl-[acyl-carrier protein] reductase / trans-2-enoyl-CoA reductase: 115236809.

Fatty acid biosynthesis, initiation (module M00082, complete in this genome):
Step 1: Acetyl-CoA <=> Malonyl-CoA. ATP + Acetyl-CoA + HCO3- <=> ADP + Orthophosphate + Malonyl-CoA (R00742, EC 6.4.1.2). Catalysed by acetyl-CoA carboxylase / biotin carboxylase 1: ACC (115234115).
Step 2: Malonyl-CoA => Malonyl-[acyl-carrier protein]. Malonyl-CoA + Acyl-carrier protein <=> CoA + Malonyl-[acyl-carrier protein] (R01626, EC 2.3.1.39, 2.3.1.85). Catalysed by [acyl-carrier-protein] S-malonyltransferase: beg (115241321); fatty acid synthase, animal type: 115233254, 115233345, 115233533, FASN1, 115235366, 115238468, 115238469, 115241467, 115241706, 115241716, 115242725, 115245677, 115246003.
Step 3: From the substrate of step 1: Acetyl-CoA => Acetyl-[acyl-carrier protein]. Acetyl-CoA + Acyl-carrier protein <=> CoA + Acetyl-[acyl-carrier protein] (R01624, EC 2.3.1.85). Catalysed by fatty acid synthase, animal type: 115233254, 115233345, 115233533, FASN1, 115235366, 115238468, 115238469, 115241467, 115241706, 115241716, 115242725, 115245677, 115246003.
Step 4: Acetyl-[acyl-carrier protein] + Malonyl-[acyl-carrier protein] => Acetoacetyl-[acp]. Reaction R04355 (115233254, 115233345, 115233533, FASN1, 115235366, 115238468, 115238469, 115241467, 115241706, 115241716, 115242725, 115245677, 115246003, 115234179, 115245798), as in step 1 of module M00083.

Further reactions:
- Hexadecanoic acid => Palmitoyl-CoA. ATP + Hexadecanoic acid + CoA <=> AMP + Palmitoyl-CoA + Diphosphate (R01280, EC 6.2.1.3). Catalysed by long-chain-fatty-acid---CoA ligase: Acsl (115235050), 115245760; long-chain-fatty-acid---CoA ligase: bgm (115246385).
- Acyl-[acyl-carrier protein] + Malonyl-[acyl-carrier protein] => 3-Oxoacyl-[acyl-carrier protein]. Acyl-[acyl-carrier protein] + Malonyl-[acyl-carrier protein] <=> 3-Oxoacyl-[acyl-carrier protein] + CO2 + Acyl-carrier protein (R02768, EC 2.3.1.179). Catalysed by 3-oxoacyl-[acyl-carrier-protein] synthase II: 115234179, 115245798.
- trans-2,3-Dehydroacyl-[acyl-carrier protein] <=> Acyl-[acyl-carrier protein]. Acyl-[acyl-carrier protein] + NADP+ <=> trans-2,3-Dehydroacyl-[acyl-carrier protein] + NADPH + H+ (R01404, EC 1.3.1.-). Catalysed by fatty acid synthase, animal type: 115233254, 115233345, 115233533, FASN1, 115235366, 115238468, 115238469, 115241467, 115241706, 115241716, 115242725, 115245677, 115246003; mitochondrial enoyl-[acyl-carrier protein] reductase / trans-2-enoyl-CoA reductase: 115236809.
- Hexadecanoyl-[acp] + Malonyl-[acyl-carrier protein] => 3-Oxostearoyl-[acp]. Hexadecanoyl-[acp] + Malonyl-[acyl-carrier protein] <=> 3-Oxostearoyl-[acp] + Acyl-carrier protein + CO2 (R07762, EC 2.3.1.179). Catalysed by 3-oxoacyl-[acyl-carrier-protein] synthase II: 115234179, 115245798.
- Tetradecanoyl-[acp] => Tetradecanoic acid. Tetradecanoyl-[acp] + H2O <=> Acyl-carrier protein + Tetradecanoic acid (R08159, EC 3.1.2.14). Catalysed by fatty acid synthase, animal type: 115233254, 115233345, 115233533, FASN1, 115235366, 115238468, 115238469, 115241467, 115241706, 115241716, 115242725, 115245677, 115246003.
- Hexadecanoyl-[acp] => Hexadecanoic acid. Hexadecanoyl-[acp] + H2O <=> Acyl-carrier protein + Hexadecanoic acid (R01706, EC 2.3.1.85). Catalysed by fatty acid synthase, animal type: 115233254, 115233345, 115233533, FASN1, 115235366, 115238468, 115238469, 115241467, 115241706, 115241716, 115242725, 115245677, 115246003.
- Malonyl-CoA + Acetyl-CoA => Long-chain fatty acid. Acetyl-CoA + n Malonyl-CoA + 2n NADPH + 2n H+ <=> Long-chain fatty acid + n CO2 + 2n NADP+ + (n+1) CoA + n H2O (R05188, EC 2.3.1.85). Catalysed by fatty acid synthase, animal type: 115233254, 115233345, 115233533, FASN1, 115235366, 115238468, 115238469, 115241467, 115241706, 115241716, 115242725, 115245677, 115246003.
- Long-chain fatty acid => Long-chain acyl-CoA. ATP + Long-chain fatty acid + CoA <=> AMP + Diphosphate + Long-chain acyl-CoA (R00390, EC 6.2.1.3). Catalysed by long-chain-fatty-acid---CoA ligase: Acsl, 115245760; long-chain-fatty-acid---CoA ligase: bgm.

Other genes on the map:
- ND-ACP (115234453): acyl carrier protein, mitochondrial [K03955]
- 115243637: estradiol 17-beta-dehydrogenase 8 [K13370; EC 1.1.1.62, 1.1.1.239]

Modules complete in this genome:
- beta-Oxidation, acyl-CoA synthesis (M00086)
- Fatty acid biosynthesis, initiation (M00082)
- Fatty acid biosynthesis, elongation (M00083)
